Organism: Salipiger thiooxidans. Proteins placed by automatic annotation (unreviewed entries).

Member: glycerol-3-phosphate dehydrogenase [NAD(P)(+)] (EC 1.1.1.94); glycerol-3-phosphate dehydrogenase (NAD(+)) (EC 1.1.1.8). Genes: gpsA (SAMN04488105_103123, A0A1G7CG21), gpsA (SAMN04488105_111204, A0A1G7HWE0)
  sn-glycerol 3-phosphate + NAD(+) = dihydroxyacetone phosphate + NADH + H(+) [RHEA:11092]
  sn-glycerol 3-phosphate + NADP(+) = dihydroxyacetone phosphate + NADPH + H(+) [RHEA:11096]

Pathway: glycerophospholipid metabolism (membrane lipid metabolism) in Salipiger thiooxidans.
